Phospholipid metabolism in Paracidovorax cattleyae

Class: Lipid metabolism. Proteins placed by automatic annotation (unreviewed entries).

Member: acyl phosphate:glycerol-3-phosphate acyltransferase (EC 2.3.1.275). Genes: plsY (SAMN04489708_110149, A0A1H0RPC2)
  an acyl phosphate + sn-glycerol 3-phosphate = a 1-acyl-sn-glycero-3-phosphate + phosphate [RHEA:34075]
Member: phosphate acyltransferase (EC 2.3.1.274). Genes: plsX (SAMN04489708_101218, A0A1H0KGS4)
  a fatty acyl-[ACP] + phosphate = an acyl phosphate + holo-[ACP] [RHEA:42292]
